Purine metabolism in Penicillium rubens
Subsystem of Prubens (Penicillium-GEMs), a genome-scale metabolic model of Penicillium rubens. It holds 14 reactions and 22 genes.
The model file names no subsystems; reactions are grouped by the subsystem or pathway that their identifiers have in BiGG, VMH, KEGG or MetaCyc, so a group may be only a fragment of its pathway.

1. no name ADENYLATECYC-ENZRXN (ADENYLATECYC-RXN)
   ATP ⇌ diphosphate + cyclic-AMP  (CCO-CYTOSOL)
   Genes: acyA [PCH_Pc12g11480]

2. no name ENZRXN0-6155 (RXN0-5038)
   H2O + cyclic-AMP → H+ + AMP  (CCO-CYTOSOL)
   Genes: PCH_Pc16g13410

3. no name GUANYLCYC-RXN (GUANYLCYC-RXN)
   GTP ⇌ diphosphate + cyclic-GMP  (CCO-CYTOSOL)
   Genes: acyA [PCH_Pc12g11480]

4. no name _35-CYCLIC-GMP-PHOSPHODIESTERASE-RXN (35-CYCLIC-GMP-PHOSPHODIESTERASE-RXN)
   cyclic-GMP + H2O → GMP + H+  (CCO-CYTOSOL)
   Genes: PCH_Pc16g13410

5. no name ENZRXN-21414 (GUANOSINE-DIPHOSPHATASE-RXN)
   H2O + GDP ⇌ phosphate + GMP + H+  (CCO-CYTOSOL)
   Genes: N7525_001110 [PCH_Pc12g15040]

6. no name RXN0-385 (RXN0-385)
   H2O + dGTP → diphosphate + dGMP + H+  (CCO-CYTOSOL)
   Genes: N7525_008520 [PCH_Pc20g00590]

7. no name _3.1.4.17-RXN (3.1.4.17-RXN)
   a nucleoside cyclic 3',5'-monophosphate + H2O → a nucleoside 5'-monophosphate + H+  (CCO-CYTOSOL)
   Genes: PCH_Pc16g10380

8. no name ENZRXN0-8123 (RXN-11109)
   wound RNA + H2O + ATP ⇌ ADP + an unwound RNA + phosphate + H+  (CCO-CYTOSOL)
   Genes: rrp3 [PCH_Pc13g02750] or N7525_011213 [PCH_Pc16g05440] or drs1 [PCH_Pc16g13220] or prp28 [PCH_Pc18g03460] or N7525_008669 [PCH_Pc20g02210] or tif1 [PCH_Pc20g06740] or dhh1 [PCH_Pc20g08510] or dbp3 [PCH_Pc21g11430] or PCH_Pc21g15180 or N7525_006376 [PCH_Pc21g21690] or N7525_004450 [PCH_Pc22g19070] or N7525_004268 [PCH_Pc22g21030]

9. no name RXN0-1061 (RXN0-1061)
   ATP + H2O + an unfolded protein ⇌ ADP + a protein + phosphate + H+  (CCO-CYTOSOL)
   Genes: hsp90 [PCH_Pc12g05640]

10. no name RXN-14120 (RXN-14120)
   IDP + ATP ⇌ ADP + ITP  (CCO-CYTOSOL)
   Genes: N7525_008120 [PCH_Pc21g15880]

11. no name ENZRXN0-7315 (RXN0-6382)
   ITP + H2O ⇌ diphosphate + IMP + H+  (CCO-CYTOSOL)
   Genes: N7525_008520 [PCH_Pc20g00590]

12. no name ENZRXN-18868 (PURINE-NUCLEOSIDASE-RXN)
   a purine ribonucleoside + H2O → a purine base + D-ribofuranose  (CCO-CYTOSOL)
   Genes: N7525_003079 [PCH_Pc13g11080]

13. no name DGTPTRIPHYDRO-ENZRXN (DGTPTRIPHYDRO-RXN)
   dGTP + H2O → H+ + PPPi + 2'-deoxyguanosine  (CCO-CYTOSOL)
   Genes: N7525_009755 [PCH_Pc20g13780]

14. no name ENZRXN-19615 (RXN-10862)
   ADP + H2O ⇌ AMP + H+ + phosphate  (CCO-CYTOSOL)
   Genes: N7525_007685 [PCH_Pc21g11060]